EMBL GEMs Pedobacter luteus DSM 22385: Lipopolysaccharide Biosynthesis / Recycling
Organism: Pedobacter luteus DSM 22385
39 reactions and 19 genes.
The model file names no subsystems; reactions are grouped by the subsystem or pathway that their identifiers have in BiGG, VMH, KEGG or MetaCyc, so a group may be only a fragment of its pathway.

- D-Arabinose 5-phosphate + H2O + Phosphoenolpyruvate -> 3-Deoxy-D-manno-octulosonate 8-phosphate + Phosphate in the cytosol. 3-deoxy -D-manno-octulosonic -acid 8-phosphate synthase (EC 2.5.1.55), encoded by WP_079701400.1.
- H2O + 3-Deoxy-D-manno-octulosonate 8-phosphate -> 3-Deoxy-D-manno-2-octulosonate + Phosphate in the cytosol. 3-deoxy-manno-octulosonate-8-phosphatase (EC 3.1.3.45), encoded by WP_079703790.1.
- CTP + 3-Deoxy-D-manno-2-octulosonate -> CMP-3-deoxy-D-manno-octulosonate + Diphosphate in the cytosol. 3-deoxy-manno-octulosonate cytidylyltransferase (EC 2.7.7.38), encoded by WP_079701804.1.
- CMP-3-deoxy-D-manno-octulosonate + 2,3,2'3'-Tetrakis(beta-hydroxymyristoyl)-D-glucosaminyl-1,6-beta-D-glucosamine 1,4'-bisphosphate -> CMP + H+ + KDO-lipid IV(A) in the cytosol. 3-deoxy-D-manno-octulosonic acid transferase (EC 2.4.99.12), no gene assigned.
- CMP-3-deoxy-D-manno-octulosonate + KDO-lipid IV(A) -> CMP + H+ + KDO(2)-lipid IV(A) in the cytosol. 3-deoxy-D-manno-octulosonic acid transferase (EC 2.4.99.13), no gene assigned.
- Dodecanoyl-ACP (n-C12:0ACP) + KDO(2)-lipid IV(A) -> Acyl carrier protein + KDO(2)-lipid IV(A) with laurate in the cytosol. Endotoxin Synthesis (lauroyl transferase) (EC 2.3.1.241), encoded by WP_079701274.1.
- (R)-3-Hydroxytetradecanoyl-[acyl-carrier protein] + UDP-N-acetyl-D-glucosamine <-> Acyl carrier protein + UDP-3-O-(3-hydroxytetradecanoyl)-N-acetylglucosamine in the cytosol. UDP-N-acetylglucosamine acyltransferase (EC 2.3.1.129), encoded by WP_079702920.1 or (WP_008508386.1 and WP_079702920.1).
- H2O + UDP-3-O-(3-hydroxytetradecanoyl)-N-acetylglucosamine -> Acetate + UDP-3-O-(3-hydroxytetradecanoyl)-D-glucosamine in the cytosol. UDP-3-O-acetylglucosamine deacetylase (EC 3.5.1.108), encoded by WP_079702921.1.
- (R)-3-Hydroxytetradecanoyl-[acyl-carrier protein] + UDP-3-O-(3-hydroxytetradecanoyl)-D-glucosamine -> Acyl carrier protein + H+ + UDP-2,3-bis(3-hydroxytetradecanoyl)glucosamine in the cytosol. UDP-3-O-(3-hydroxymyristoyl)glucosamine acyltransferase (EC 2.3.1.191), encoded by WP_079702922.1.
- 2,3-Bis(3-hydroxytetradecanoyl)-beta-D-glucosaminyl 1-phosphate + UDP-2,3-bis(3-hydroxytetradecanoyl)glucosamine -> H+ + Lipid A Disaccharide + UDP in the cytosol. Lipid A disaccaride synthase (EC 2.4.1.182), encoded by WP_079703654.1.
- ATP + Lipid A Disaccharide -> ADP + H+ + 2,3,2'3'-Tetrakis(beta-hydroxymyristoyl)-D-glucosaminyl-1,6-beta-D-glucosamine 1,4'-bisphosphate in the cytosol. Tetraacyldisaccharide 4'kinase (EC 2.7.1.130), encoded by WP_079702203.1.
- H2O + UDP-2,3-bis(3-hydroxytetradecanoyl)glucosamine -> 2 H+ + 2,3-Bis(3-hydroxytetradecanoyl)-beta-D-glucosaminyl 1-phosphate + UMP in the cytosol. UDP-sugar hydrolase (EC 3.6.1.54), encoded by WP_079703152.1.
- KDO(2)-lipid IV(A) with laurate + Myristoyl-ACP (n-C14:0ACP) -> Acyl carrier protein + KDO(2)-lipid (A) in the cytosol. Endotoxin Synthesis (myristoyl transferase) (EC 2.3.1.243), no gene assigned.
- ADP-L-glycero-D-manno-heptose + KDO(2)-lipid (A) -> ADP + H+ + Heptosyl-kdo2-lipidA in the cytosol. Heptosyltransferase I (LPS core synthesis) (EC 2.4), encoded by WP_079701568.1.
- ADP-L-glycero-D-manno-heptose + Heptosyl-kdo2-lipidA -> ADP + H+ + Heptosyl-heptosyl-kdo2-lipidA in the cytosol. Heptosyltransferase II (LPS core synthesis) (EC 2), encoded by WP_079701568.1.
- Heptosyl-heptosyl-kdo2-lipidA + UDPglucose -> H+ + UDP + Glucosyl-heptosyl-heptosyl-kdo2-lipidA in the cytosol. Glucosyltransferase (LPS core synthesis) (glucosyl-(1->4Hep1)-heptosyl-(1->3)-heptosyl-(1->5)-kdo2-lipidA), no gene assigned.
- ADP-L-glycero-D-manno-heptose + Glucosyl-heptosyl-heptosyl-kdo2-lipidA -> ADP + H+ + Heptosyl-glucosyl-heptosyl-heptosyl-kdo2-lipidA in the cytosol. Heptosyltransferase (LPS core synthesis) (heptosyl-(1->3Hep2)-glucosyl-(1->4Hep1)-heptosyl-(1->3)-heptosyl-(1->5)-kdo2-lipidA), no gene assigned.
- ATP [cytosol] + H2O [cytosol] + Heptosyl-glucosyl-heptosyl-heptosyl-kdo2-lipidA [cytosol] -> ADP [cytosol] + H+ [cytosol] + Phosphate [cytosol] + Heptosyl-glucosyl-heptosyl-heptosyl-kdo2-lipidA [periplasm]. Geobacter metallireucens modelified lipid A transport via ABC system (periplasm), encoded by WP_079702175.1.
- Undecaprenyl phosphate-4-amino-4-deoxy-L-arabinose + Heptosyl-glucosyl-heptosyl-heptosyl-kdo2-lipidA -> Undecaprenyl phosphate + 4-Amino-4-deoxy-L-arabinose modified core oligosaccharide lipid A (G. metallireducens, variant 1) in the periplasm. 4-amino-4-deoxy-L-arabinotransferase (LPS lipid A modification, periplasmic face of membrane)), no gene assigned.
- ATP [cytosol] + H2O [cytosol] + 4-Amino-4-deoxy-L-arabinose modified core oligosaccharide lipid A (G. metallireducens, variant 1) [periplasm] -> ADP [cytosol] + H+ [cytosol] + Phosphate [cytosol] + 4-Amino-4-deoxy-L-arabinose modified core oligosaccharide lipid A (G. metallireducens, variant 1) [extracellular space]. G. metallireducens core lipid A transport via ABC system (periplasm to extracellular), no gene assigned.
- Undecaprenyl phosphate [periplasm] -> Undecaprenyl phosphate [cytosol]. Undecaprenyl phosphate transport (cytoplasm to periplasm), no gene assigned.
- Undecaprenyl phosphate + UDPgalactose -> UMP + Undecaprenyl-diphosphate-galactose in the cytosol. Galactosyltransferase LPS O antigen biosynthesis, no gene assigned.
- DTDP-L-rhamnose + Undecaprenyl-diphosphate-galactose -> DTDP + H+ + Undecaprenyl-diphosphate-galactose-rhamnose in the cytosol. Rhamnosyl transferase LPS O antigen biosynthesis, no gene assigned.
- GDP-D-mannose + Undecaprenyl-diphosphate-galactose-rhamnose -> GDP + H+ + Undecaprenyl-diphosphate-galactose-rhamnose-mannose in the cytosol. Mannosyl transferase LPS O antigen biosynthesis, no gene assigned.
- Undecaprenyl-diphosphate-galactose-rhamnose-mannose + CDP-abequose -> CDP + H+ + Undecaprenyl diphosphate galactose-rhamnose-mannose-abequose in the cytosol. Abequosyl transferase LPS O antigen biosynthesis, no gene assigned.
- ATP [cytosol] + H2O [cytosol] + KDO(2)-lipid (A) [cytosol] -> ADP [cytosol] + H+ [cytosol] + Phosphate [cytosol] + KDO(2)-lipid (A) [periplasm]. Lipid A transport via ABC system (periplasm), encoded by WP_079701303.1 or WP_079702175.1.
- KDO(2)-lipid (A) [periplasm] -> KDO(2)-lipid (A) [extracellular space]. Lipid A transport via vector (periplasm to extracellular), no gene assigned.
- Cis-hexadec-9-enoyl-[acyl-carrier protein] (n-C16:1) + KDO(2)-lipid IV(A) -> Acyl carrier protein + KDO(2)-lipid IV(A) with palmitoleoyl in the cytosol. Endotoxin Synthesis (palmitoleoyl ACP), encoded by WP_079701274.1.
- KDO(2)-lipid IV(A) with palmitoleoyl + Myristoyl-ACP (n-C14:0ACP) -> Acyl carrier protein + Cold adapted KDO(2)-lipid (A) in the cytosol. Endotoxin Synthesis (myristoyl transferase), no gene assigned.
- ATP [cytosol] + H2O [cytosol] + Cold adapted KDO(2)-lipid (A) [cytosol] -> ADP [cytosol] + H+ [cytosol] + Phosphate [cytosol] + Cold adapted KDO(2)-lipid (A) [periplasm]. Lipid (cold) A transport via ABC system (periplasm), encoded by WP_079701303.1.
- Cold adapted KDO(2)-lipid (A) [periplasm] -> Cold adapted KDO(2)-lipid (A) [extracellular space]. Cold lipid A transport via vector (periplasm to extracellular), no gene assigned.
- Sedoheptulose 7-phosphate -> D-Glycero-D-manno-heptose 7-phosphate in the cytosol. Sedoheptulose 7-phosphate isomerase (EC 5.3.1.28), encoded by WP_079702980.1.
- ATP + D-Glycero-D-manno-heptose 7-phosphate -> ADP + D-Glycero-D-manno-heptose 1,7-bisphosphate + H+ in the cytosol. D-glycero-D-manno-heptose 7-phosphate kinase, encoded by WP_079701796.1.
- D-Glycero-D-manno-heptose 1,7-bisphosphate + H2O -> D-Glycero-D-manno-heptose 1-phosphate + Phosphate in the cytosol. D-glycero-D-manno-heptose 1,7-bisphosphate phosphatase, encoded by WP_079701479.1.
- ATP + D-Glycero-D-manno-heptose 1-phosphate + H+ -> ADP-D-glycero-D-manno-heptose + Diphosphate in the cytosol. D-glycero-D-manno-hepose 1-phosphate adenyltransferase (EC 2.7.7.70), encoded by WP_079701796.1.
- ADP-D-glycero-D-manno-heptose -> ADP-L-glycero-D-manno-heptose in the cytosol. ADP-D-glycero-D-manno-heptose epimerase (EC 5.1.3.20), encoded by WP_079703130.1.
- NAD+ + UDP-D-glucuronate -> CO2 + NADH + UDP-4-keto-pyranose in the cytosol. UDP-glucuronate C-4'' decarboxylase (EC 1.1.1.305), no gene assigned.
- L-Glutamate + UDP-4-keto-pyranose <-> 2-Oxoglutarate + Uridine 5''-diphospho-{beta}-4-deoxy-4-amino-L-arabinose in the cytosol. UDP-4''-ketopentose:UDP-4-amino-4-deoxy-L-arabinose aminotransferase (EC 2.6.1.87), encoded by WP_079704085.1.
- Undecaprenyl phosphate-4-amino-4-deoxy-L-arabinose [cytosol] -> Undecaprenyl phosphate-4-amino-4-deoxy-L-arabinose [periplasm]. Transport (cytoplasm to periplasm), no gene assigned.

Genes: WP_079703130.1, WP_079701274.1, WP_079702175.1, WP_079701796.1, WP_079701479.1, WP_079701568.1, WP_079701804.1, WP_079703790.1, WP_079701400.1, WP_079701303.1, WP_079703654.1, WP_079702980.1, WP_079702203.1, WP_079702922.1, WP_079702920.1, WP_008508386.1, WP_079704085.1, WP_079702921.1, WP_079703152.1